Organism: Leekyejoonella antrihumi. Proteins placed by automatic annotation (unreviewed entries).

Sub-pathway: L-serine from 3-phospho-D-glycerate
Step 1 of 3: phosphoglycerate dehydrogenase (EC 1.1.1.95); 2-oxoglutarate reductase (EC 1.1.1.399). Genes: serA (FGL98_14920, A0A563DYC2)
  (2R)-3-phosphoglycerate + NAD(+) = 3-phosphooxypyruvate + NADH + H(+) [RHEA:12641]
  (R)-2-hydroxyglutarate + NAD(+) = 2-oxoglutarate + NADH + H(+) [RHEA:49612]
Step 2 of 3: phosphoserine transaminase (EC 2.6.1.52). Genes: FGL98_13865 (A0A563E0S4)
  O-phospho-L-serine + 2-oxoglutarate = 3-phosphooxypyruvate + L-glutamate [RHEA:14329]
  4-(phosphooxy)-L-threonine + 2-oxoglutarate = (R)-3-hydroxy-2-oxo-4-phosphooxybutanoate + L-glutamate [RHEA:16573]
Step 3 of 3: phosphoserine phosphatase (EC 3.1.3.3). Genes: serB (FGL98_07245, A0A563E3U3)
  O-phospho-L-serine + H2O = L-serine + phosphate [RHEA:21208]
  O-phospho-D-serine + H2O = D-serine + phosphate [RHEA:24873]

Pathway: L-serine biosynthesis (amino-acid biosynthesis) in Leekyejoonella antrihumi.
